O-Antigen nucleotide sugar biosynthesis - Phocoenobacter skyensis
KEGG pathway psky00541
Organism: Phocoenobacter skyensis (Prokaryotes > Bacteria > other Gammaproteobacteria > Phocoenobacter)
The steps and any description are KEGG's general ones. This genome's genes are matched to them by orthology.
Class: Metabolism > Glycan biosynthesis and metabolism

ADP-LDmanHep biosynthesis, sedoheptulose-7P => ADP-LDmanHep (module M00064, complete in this genome)
(1) Sedoheptulose 7-phosphate <=> D-glycero-beta-D-manno-Heptose 7-phosphate (R05645, EC 5.3.1.28). Catalysed by D-sedoheptulose 7-phosphate isomerase: A6B44_02630.
(2) D-glycero-beta-D-manno-Heptose 7-phosphate => D-glycero-beta-D-manno-Heptose 1,7-bisphosphate. ATP + D-glycero-beta-D-manno-Heptose 7-phosphate <=> ADP + D-glycero-beta-D-manno-Heptose 1,7-bisphosphate (R05646, EC 2.7.1.167). Catalysed by D-beta-D-heptose 7-phosphate kinase / D-beta-D-heptose 1-phosphate adenosyltransferase: A6B44_06235.
(3) D-glycero-beta-D-manno-Heptose 1,7-bisphosphate => D-glycero-beta-D-manno-Heptose 1-phosphate. D-glycero-beta-D-manno-Heptose 1,7-bisphosphate + H2O <=> D-glycero-beta-D-manno-Heptose 1-phosphate + Orthophosphate (R05647, EC 3.1.3.82). Catalysed by D-glycero-D-manno-heptose 1,7-bisphosphate phosphatase: A6B44_04235, A6B44_10005.
(4) D-glycero-beta-D-manno-Heptose 1-phosphate => ADP-D-glycero-beta-D-manno-heptose. ATP + D-glycero-beta-D-manno-Heptose 1-phosphate <=> Diphosphate + ADP-D-glycero-beta-D-manno-heptose (R05644, EC 2.7.7.70). Catalysed by D-beta-D-heptose 7-phosphate kinase / D-beta-D-heptose 1-phosphate adenosyltransferase: A6B44_06235.
(5) ADP-D-glycero-beta-D-manno-heptose <=> ADP-L-glycero-beta-D-manno-heptose (R05176, EC 5.1.3.20). Catalysed by ADP-L-glycero-D-manno-heptose 6-epimerase: A6B44_10375.

CMP-KDO biosynthesis, ribulose-5P => CMP-KDO (module M00063, complete in this genome)
(1) D-Ribulose 5-phosphate <=> D-Arabinose 5-phosphate. D-Arabinose 5-phosphate <=> D-Ribulose 5-phosphate (R01530, EC 5.3.1.13). Catalysed by arabinose-5-phosphate isomerase: A6B44_01820.
(2) D-Arabinose 5-phosphate => 3-Deoxy-D-manno-octulosonate 8-phosphate. 3-Deoxy-D-manno-octulosonate 8-phosphate + Orthophosphate <=> Phosphoenolpyruvate + D-Arabinose 5-phosphate + H2O (R03254, EC 2.5.1.55). Catalysed by 2-dehydro-3-deoxyphosphooctonate aldolase (KDO 8-P synthase): A6B44_08560.
(3) 3-Deoxy-D-manno-octulosonate 8-phosphate => 3-Deoxy-D-manno-octulosonate. 3-Deoxy-D-manno-octulosonate 8-phosphate + H2O <=> 3-Deoxy-D-manno-octulosonate + Orthophosphate (R03350, EC 3.1.3.45). Catalysed by 3-deoxy-D-manno-octulosonate 8-phosphate phosphatase (KDO 8-P phosphatase): A6B44_10090.
(4) 3-Deoxy-D-manno-octulosonate => CMP-3-deoxy-D-manno-octulosonate. CTP + 3-Deoxy-D-manno-octulosonate <=> Diphosphate + CMP-3-deoxy-D-manno-octulosonate (R03351, EC 2.7.7.38). Catalysed by 3-deoxy-manno-octulosonate cytidylyltransferase (CMP-KDO synthetase): A6B44_02145.

UDP-GalNAcA biosynthesis, UDP-GlcNAc => UDP-GalNAcA (module M01036, complete in this genome)
(1) UDP-N-acetyl-alpha-D-glucosamine => UDP-N-acetyl-2-amino-2-deoxy-D-glucuronate. UDP-N-acetyl-alpha-D-glucosamine + 2 NAD+ + H2O <=> UDP-N-acetyl-2-amino-2-deoxy-D-glucuronate + 2 NADH + 2 H+ (R00421, EC 1.1.1.136). Catalysed by UDP-N-acetyl-D-glucosamine/UDP-N-acetyl-D-galactosamine dehydrogenase: A6B44_03055.
(2) UDP-N-acetyl-2-amino-2-deoxy-D-glucuronate <=> UDP-N-acetyl-D-galactosaminuronic acid (R08706, EC 5.1.3.45). Catalysed by UDP-N-acetylglucosamine/UDP-N-acetyl-alpha-D-glucosaminouronate 4-epimerase: A6B44_03050.
(3) From the substrate of step 1: UDP-N-acetyl-alpha-D-glucosamine <=> UDP-N-acetyl-D-galactosamine (R00418, EC 5.1.3.7). Catalysed by UDP-N-acetylglucosamine/UDP-N-acetyl-alpha-D-glucosaminouronate 4-epimerase: A6B44_03050.
(4) UDP-N-acetyl-D-galactosamine => UDP-N-acetyl-D-galactosaminuronic acid. UDP-N-acetyl-D-galactosamine + 2 NAD+ + H2O <=> UDP-N-acetyl-D-galactosaminuronic acid + 2 NADH + 2 H+ (R06894, EC 1.1.1.-). Catalysed by UDP-N-acetyl-D-glucosamine/UDP-N-acetyl-D-galactosamine dehydrogenase: A6B44_03055.

GDP-DDmanHep biosynthesis, sedoheptulose-7P => GDP-DDmanHep (module M01028, partly present)
(1) Sedoheptulose 7-phosphate <=> D-glycero-alpha-D-manno-Heptose 7-phosphate (R09769, EC 5.3.1.28). Catalysed by D-sedoheptulose 7-phosphate isomerase: A6B44_02630.
(2) D-glycero-alpha-D-manno-Heptose 7-phosphate => D-glycero-alpha-D-manno-Heptose 1,7-bisphosphate. Reaction R09770. No gene is listed for this step.
(3) D-glycero-alpha-D-manno-Heptose 1,7-bisphosphate => D-glycero-alpha-D-manno-Heptose 1-phosphate. D-glycero-alpha-D-manno-Heptose 1,7-bisphosphate + H2O <=> D-glycero-alpha-D-manno-Heptose 1-phosphate + Orthophosphate (R09771, EC 3.1.3.83). Catalysed by D-glycero-D-manno-heptose 1,7-bisphosphate phosphatase: A6B44_04235, A6B44_10005.
(4) D-glycero-alpha-D-manno-Heptose 1-phosphate => GDP-D-glycero-alpha-D-manno-heptose. Reaction R09772. No gene is listed for this step.

Further reactions
  UDP-N-acetyl-alpha-D-glucosamine => UDP-2-acetamido-4-dehydro-2,6-dideoxyglucose. UDP-N-acetyl-alpha-D-glucosamine <=> UDP-2-acetamido-4-dehydro-2,6-dideoxyglucose + H2O (R10266, EC 4.2.1.135). Catalysed by UDP-N-acetylglucosamine 4,6-dehydratase: A6B44_03105.
  N-Acetyl-D-mannosamine => N-Acetyl-D-mannosamine 6-phosphate. ATP + N-Acetyl-D-mannosamine <=> ADP + N-Acetyl-D-mannosamine 6-phosphate (R02705, EC 2.7.1.60). Catalysed by N-acylmannosamine kinase: A6B44_00950.
  N-Acetylneuraminate => N-Acetyl-D-mannosamine. N-Acetylneuraminate <=> N-Acetyl-D-mannosamine + Pyruvate (R01811, EC 4.1.3.3). Catalysed by N-acetylneuraminate lyase: A6B44_00945.
  D-Glucose 1-phosphate <=> UDP-glucose. UTP + D-Glucose 1-phosphate <=> Diphosphate + UDP-glucose (R00289, EC 2.7.7.9). Catalysed by UTP--glucose-1-phosphate uridylyltransferase: A6B44_04565.
  N-Acetyl-alpha-D-glucosamine 1-phosphate => UDP-N-acetyl-alpha-D-glucosamine. UTP + N-Acetyl-alpha-D-glucosamine 1-phosphate <=> Diphosphate + UDP-N-acetyl-alpha-D-glucosamine (R00416, EC 2.7.7.23). Catalysed by bifunctional UDP-N-acetylglucosamine pyrophosphorylase / glucosamine-1-phosphate N-acetyltransferase: A6B44_02000.

Modules complete in this genome
  CMP-KDO biosynthesis, ribulose-5P => CMP-KDO (M00063)
  ADP-LDmanHep biosynthesis, sedoheptulose-7P => ADP-LDmanHep (M00064)
  UDP-GalNAcA biosynthesis, UDP-GlcNAc => UDP-GalNAcA (M01036)
